Krt5
Organism: Mus musculus (translated from human by orthology)
Evidence: text mining, prediction, high-throughput screens or automatic expansion of pathway diagrams; not curated as such by hand
Identifier: Q922U2
Protein name: Keratin, type II cytoskeletal 5

Text-mined or predicted regulation:
1. Tp63 (Tumor protein 63) induces transcription of Krt5 [ExTRI; PMID 15750631, 17626181, 18927586, 19461998]
2. Smad7 (SMAD family member 7) induces transcription of Krt5 [ExTRI; PMID 17499880, 23475202]
3. Dlx4 (Homeobox protein DLX-4) induces transcription of Krt5 [ExTRI; PMID 24280726]
4. Egr1 (Early growth response protein 1) induces transcription of Krt5 [ExTRI; PMID 24647588]
5. Elf1 (ETS-related transcription factor Elf-1) induces transcription of Krt5 [ExTRI; PMID 1545787]
6. Esr1 (Estrogen receptor) induces transcription of Krt5 [ExTRI; PMID 23184698]
7. Grhl3 (Grainyhead-like protein 3 homolog) induces transcription of Krt5 [ExTRI; PMID 24280726]
8. Nr4a3 (Nuclear receptor subfamily 4 group A member 3) induces transcription of Krt5 [ExTRI; PMID 23719032]
9. Rarg (Retinoic acid receptor gamma) represses transcription of Krt5 [GEREDB; PMID 10805076]
10. Transcription factors without a cited paper, each regulates transcription of Krt5: Batf, Bcl11a, Bcl3, E2f6, Ebf1, Ep300, Foxa1, Foxa2, Hdac2, Hnf4a, Hnf4g, Irf4, Myc, Nfkb1, Pax5, Rad21, Rxra, Spi1, Srf, Tcf12, Yy1 [ENCODE-distal]; Ctcf [ENCODE-distal, PAZAR, DoRothEA confidence D]; E2f1 [PAZAR, DoRothEA confidence D]; Nr3c1 [ENCODE-proximal]